Glycolysis in Ornithinibacillus caprae

Class: Carbohydrate degradation. Proteins placed by automatic annotation (unreviewed entries).

Sub-pathway: D-glyceraldehyde 3-phosphate and glycerone phosphate from D-glucose
Step 2 of 4: glucose-6-phosphate isomerase (EC 5.3.1.9). Genes: pgi (GMD78_16805, A0A6N8FKW8)
  alpha-D-glucose 6-phosphate = beta-D-fructose 6-phosphate [RHEA:11816]
Step 3 of 4: 6-phosphofructokinase (EC 2.7.1.11). Genes: pfkA (GMD78_00455, A0A6N8FB42)
  beta-D-fructose 6-phosphate + ATP = beta-D-fructose 1,6-bisphosphate + ADP + H(+) [RHEA:16109]

Sub-pathway: D-glyceraldehyde 3-phosphate from glycerone phosphate
Step 1 of 1: triose-phosphate isomerase (EC 5.3.1.1). Genes: tpiA (GMD78_12460, A0A6N8FKE3)
  D-glyceraldehyde 3-phosphate = dihydroxyacetone phosphate [RHEA:18585]

Sub-pathway: pyruvate from D-glyceraldehyde 3-phosphate
Step 2 of 5: phosphoglycerate kinase (EC 2.7.2.3). Genes: pgk (GMD78_12455, A0A6N8FIA2)
  (2R)-3-phosphoglycerate + ATP = (2R)-3-phospho-glyceroyl phosphate + ADP [RHEA:14801]
Step 3 of 5: phosphoglycerate mutase (2,3-diphosphoglycerate-dependent) (EC 5.4.2.11); phosphoglycerate mutase (2,3-diphosphoglycerate-independent) (EC 5.4.2.12). Genes: gpmI (GMD78_12465, A0A6N8FMF4)
  (2R)-2-phosphoglycerate = (2R)-3-phosphoglycerate [RHEA:15901]
Step 4 of 5: phosphopyruvate hydratase (EC 4.2.1.11). Genes: eno (GMD78_12470, A0A6N8FP20)
  (2R)-2-phosphoglycerate = phosphoenolpyruvate + H2O [RHEA:10164]
Step 5 of 5: pyruvate kinase (EC 2.7.1.40). Genes: pyk (GMD78_00460, A0A6N8FBD7)
  pyruvate + ATP = phosphoenolpyruvate + ADP + H(+) [RHEA:18157]

Not placed at a step:
Other members. Genes: GMD78_03445 (A0A6N8FGQ9)
